Zscan4c
Organism: Mus musculus (translated from human by orthology)
Evidence: text mining, prediction, high-throughput screens or automatic expansion of pathway diagrams; not curated as such by hand
Identifier: Q80VJ6
Protein name: Zinc finger and SCAN domain containing protein 4C

Text-mined or predicted regulation:
1. Transcription factors without a cited paper, each regulates transcription of Zscan4c: Cebpa, Ctcf, Mitf [PAZAR, DoRothEA confidence D]